MapMan bin: Solute transport > primary active transport > P-type ATPase superfamily > P4 family
Species: Lolium perenne
Database: MapMan bin assignment (PLAZA 5.0)
Identifier: 24.1.2.4
Parent bin: Solute transport > primary active transport > P-type ATPase superfamily
Child terms with annotated genes: Solute transport > primary active transport > P-type ATPase superfamily > P4 family > phospholipid flippase complex (19)

Solute transport > primary active transport > P-type ATPase superfamily > P4 family > phospholipid flippase complex (19):
- V3.Lp_chr2_0G14296
- V3.Lp_chr2_0G6742
- V3.Lp_chr6_0G5056
- V3.Lp_chr1_0G7074
- V3.Lp_chr4_0G21030
- V3.Lp_chr1_0G15892
- V3.Lp_chr7_0.1G6084
- V3.Lp_chr5_0G18606
- V3.Lp_chr4_0G21348
- V3.Lp_chr3_0G10666
- V3.Lp_chr7_0.1G9350
- V3.Lp_chr4_0G27778
- V3.Lp_chr2_0G436
- V3.Lp_chr4_0G13746
- V3.Lp_chr4_0G21346
- V3.Lp_chr1_0G142
- V3.Lp_chr7_0.1G3300
- V3.Lp_chr4_0G27774
- V3.Lp_chr4_0G27734
